Pathway: Phosphotransferase system (PTS) - Fructilactobacillus cliffordii
KEGG pathway fcli02060
Organism: Fructilactobacillus cliffordii (Prokaryotes > Bacteria > Bacilli > Fructilactobacillus)
Derived from the reference map by orthology, which does not show that the pathway is active here.
Class: Environmental Information Processing > Membrane transport

Genes
  M3M38_06685: phosphocarrier protein HPr [K02784]
